Pathway: Thiamine metabolism - Fervidibacter sacchari
KEGG pathway fsh00730
Organism: Fervidibacter sacchari (Prokaryotes > Bacteria > Bacteria incertae sedis > Fervidibacter)
Genes are placed on KEGG's reference pathway by orthology. The organism may not use every step.
Class: Metabolism > Metabolism of cofactors and vitamins

Thiamine biosynthesis, archaea, AIR (+ NAD+) => TMP/TPP (module M00896, complete in this genome)
(1) Glycine + NAD+ => ADP-5-ethyl-4-methylthiazole-2-carboxylate. NAD+ + Glycine + Hydrogen sulfide <=> Nicotinamide + ADP-5-ethyl-4-methylthiazole-2-carboxylate + 3 H2O (R12026, EC 2.4.2.59). Catalysed by sulfide-dependent adenosine diphosphate thiazole synthase: Q2T83_00155.
(2) ADP-5-ethyl-4-methylthiazole-2-carboxylate => 2-(2-Carboxy-4-methylthiazol-5-yl)ethyl phosphate. Reaction R10711. No gene is listed for this step.
(3) New starting compound: Aminoimidazole ribotide => 4-Amino-2-methyl-5-(phosphooxymethyl)pyrimidine. Aminoimidazole ribotide + S-Adenosyl-L-methionine <=> 4-Amino-2-methyl-5-(phosphooxymethyl)pyrimidine + 5'-Deoxyadenosine + L-Methionine + Formate + CO (R03472, EC 4.1.99.17). Catalysed by phosphomethylpyrimidine synthase: thiC (Q2T83_03265).
(4) 4-Amino-2-methyl-5-(phosphooxymethyl)pyrimidine => 4-Amino-5-hydroxymethyl-2-methylpyrimidine diphosphate. ATP + 4-Amino-2-methyl-5-(phosphooxymethyl)pyrimidine <=> ADP + 4-Amino-5-hydroxymethyl-2-methylpyrimidine diphosphate (R04509, EC 2.7.4.7). Catalysed by hydroxymethylpyrimidine/phosphomethylpyrimidine kinase: thiD (Q2T83_11725).
(5) 4-Amino-5-hydroxymethyl-2-methylpyrimidine diphosphate + 2-(2-Carboxy-4-methylthiazol-5-yl)ethyl phosphate => Thiamin monophosphate. 4-Amino-5-hydroxymethyl-2-methylpyrimidine diphosphate + 2-(2-Carboxy-4-methylthiazol-5-yl)ethyl phosphate <=> Thiamin monophosphate + Diphosphate + CO2 (R10712, EC 2.5.1.3). Catalysed by thiamine-phosphate pyrophosphorylase: thiE (Q2T83_04370).
(6) Thiamin monophosphate => Thiamin diphosphate. ATP + Thiamin monophosphate <=> ADP + Thiamin diphosphate (R00617, EC 2.7.4.16). Catalysed by thiamine-monophosphate kinase: thiL (Q2T83_04365).

Thiamine salvage pathway, HMP/HET => TMP (module M00899, partly present)
(1) 5-(2-Hydroxyethyl)-4-methylthiazole => 4-Methyl-5-(2-phosphooxyethyl)thiazole. Reaction R04448. No gene is listed for this step.
(2) New starting compound: 4-Amino-5-hydroxymethyl-2-methylpyrimidine => 4-Amino-2-methyl-5-(phosphooxymethyl)pyrimidine. ATP + 4-Amino-5-hydroxymethyl-2-methylpyrimidine <=> ADP + 4-Amino-2-methyl-5-(phosphooxymethyl)pyrimidine (R03471, EC 2.7.1.49). Catalysed by hydroxymethylpyrimidine/phosphomethylpyrimidine kinase: thiD.
(3) 4-Amino-2-methyl-5-(phosphooxymethyl)pyrimidine => 4-Amino-5-hydroxymethyl-2-methylpyrimidine diphosphate. Reaction R04509 (thiD), as in step 4 of module M00896.
(4) 4-Amino-5-hydroxymethyl-2-methylpyrimidine diphosphate + 4-Methyl-5-(2-phosphooxyethyl)thiazole => Thiamin monophosphate. 4-Amino-5-hydroxymethyl-2-methylpyrimidine diphosphate + 4-Methyl-5-(2-phosphooxyethyl)thiazole <=> Diphosphate + Thiamin monophosphate (R03223, EC 2.5.1.3). Catalysed by thiamine-phosphate pyrophosphorylase: thiE.

Further reactions
* Adenylyl-[sulfur-carrier protein] => Thiocarboxy-[sulfur-carrier protein]. [Enzyme]-S-sulfanylcysteine + Adenylyl-[sulfur-carrier protein] + Reduced acceptor <=> AMP + Thiocarboxy-[sulfur-carrier protein] + [Enzyme]-cysteine + Acceptor (R07461, EC 2.8.1.4). Catalysed by tRNA uracil 4-sulfurtransferase: thiI (Q2T83_17630).
* Thiamin monophosphate => Thiamine. Thiamin monophosphate + H2O <=> Thiamine + Orthophosphate (R02135, EC 3.1.3.100). Catalysed by ribosome biogenesis GTPase / thiamine phosphate phosphatase: rsgA (Q2T83_02915).
* Thiamin diphosphate => Thiamin monophosphate. Thiamin diphosphate + H2O <=> Thiamin monophosphate + Orthophosphate (R00615, EC 3.6.1.15, 3.6.1.-). Catalysed by nucleoside-triphosphatase: Q2T83_02410; ribosome biogenesis GTPase / thiamine phosphate phosphatase: rsgA.
* Thiamin diphosphate => Thiamin triphosphate. Thiamin diphosphate + ADP <=> Thiamin triphosphate + AMP (R11319, EC 2.7.4.3). Catalysed by adenylate kinase: Q2T83_08310.
* Thiamine => 4-Amino-5-hydroxymethyl-2-methylpyrimidine + 5-(2-Hydroxyethyl)-4-methylthiazole. Thiamine + H2O <=> 4-Amino-5-hydroxymethyl-2-methylpyrimidine + 5-(2-Hydroxyethyl)-4-methylthiazole + H+ (R02133, EC 3.5.99.2). Catalysed by thiaminase (transcriptional activator TenA): tenA (Q2T83_06500).
* 4-Amino-5-aminomethyl-2-methylpyrimidine => 4-Amino-5-hydroxymethyl-2-methylpyrimidine. 4-Amino-5-aminomethyl-2-methylpyrimidine + H2O <=> 4-Amino-5-hydroxymethyl-2-methylpyrimidine + Ammonia (R09993, EC 3.5.99.2). Catalysed by thiaminase (transcriptional activator TenA): tenA.
* D-Glyceraldehyde 3-phosphate + Pyruvate => 1-Deoxy-D-xylulose 5-phosphate. Pyruvate + D-Glyceraldehyde 3-phosphate <=> 1-Deoxy-D-xylulose 5-phosphate + CO2 (R05636, EC 2.2.1.7). Catalysed by 1-deoxy-D-xylulose-5-phosphate synthase: dxs (Q2T83_09765).
* [Enzyme]-cysteine + L-Cysteine => [Enzyme]-S-sulfanylcysteine. [Enzyme]-cysteine + L-Cysteine <=> [Enzyme]-S-sulfanylcysteine + L-Alanine (R07460, EC 2.8.1.7). Catalysed by cysteine desulfurase: nifS (Q2T83_02935), Q2T83_18175.

Modules complete in this genome
* Thiamine biosynthesis, archaea, AIR (+ NAD+) => TMP/TPP (M00896)
